Organism: Marinobacter similis. Proteins placed by automatic annotation (unreviewed entries).

Sub-pathway: acetoacetate from (S)-3-hydroxy-3-methylglutaryl-CoA
Step 1 of 1: hydroxymethylglutaryl-CoA lyase (EC 4.1.3.4). Genes: AU14_10370 (W5YIK1)
  (3S)-3-hydroxy-3-methylglutaryl-CoA = acetoacetate + acetyl-CoA [RHEA:24404]

Pathway: (S)-3-hydroxy-3-methylglutaryl-CoA degradation (metabolic intermediate metabolism) in Marinobacter similis.
